Aeromonas_bestiarum_S9_bc9_testmultiplegenomes (TheMEMOLab/SalmonMicrobialGenomeAtlas_SMGA): Arginine and proline metabolism
Organism: Aeromonas bestiarum
20 reactions and 17 genes.

1. 5-deoxyadenosine nuclosidase
   5-Deoxyadenosine + H2O -> 5-deoxyribose + Adenine  (cytosol)

2. acetylglutamate kinase, EC 2.7.2.8
   N-acetyl-L-glutamate(2-) + ATP -> N-acetyl-L-gamma-glutamyl phosphate(3-) + ADP  (cytosol)
   Genes: Aeromonas_bestiarum_S9_bc9__testmultiplegenomes.RAST.CDS.3083

3. Arginine deiminase
   L-arginine + H2O -> L-citrulline + Ammonium  (cytosol)
   Genes: Aeromonas_bestiarum_S9_bc9__testmultiplegenomes.RAST.CDS.3862

4. arginine decarboxylase, EC 4.1.1.19
   L-arginine + H+ -> agmatinium(2+) + CO2  (cytosol)
   Genes: Aeromonas_bestiarum_S9_bc9__testmultiplegenomes.RAST.CDS.1931

5. Arginine succinyltransferase, EC 2.3.1.109
   L-arginine + Succinyl-CoA -> CoA + H+ + N2-Succinyl-L-arginine  (cytosol)
   Genes: Aeromonas_bestiarum_S9_bc9__testmultiplegenomes.RAST.CDS.301

6. Succinylarginine dihydrolase, EC 3.5.3.23
   2 H2O + 2 H+ + N2-Succinyl-L-arginine -> CO2 + 2 Ammonium + N2-Succinyl-L-ornithine  (cytosol)
   Genes: Aeromonas_bestiarum_S9_bc9__testmultiplegenomes.RAST.CDS.376

7. Succinylornithine transaminase, EC 2.6.1.81
   2-Oxoglutarate + N2-Succinyl-L-ornithine -> L-glutamate + N2-Succinyl-L-glutamate 5-semialdehyde  (cytosol)
   Genes: Aeromonas_bestiarum_S9_bc9__testmultiplegenomes.RAST.CDS.300

8. glutamate 5-kinase, EC 2.7.2.11
   ATP + L-glutamate -> ADP + L-Glutamate 5-phosphate  (cytosol)
   Genes: Aeromonas_bestiarum_S9_bc9__testmultiplegenomes.RAST.CDS.59

9. Glutamate-5-semialdehyde dehydrogenase, reversible
   L-Glutamate 5-phosphate + H+ + NADPH <-> L-Glutamate 5-semialdehyde + NADP+ + phosphate  (cytosol)
   Genes: Aeromonas_bestiarum_S9_bc9__testmultiplegenomes.RAST.CDS.60

10. Succinylglutamic semialdehyde dehydrogenase, EC 1.2.1.71
   H2O + NAD+ + N2-Succinyl-L-glutamate 5-semialdehyde -> 2 H+ + NADH + N2-Succinyl-L-glutamate  (cytosol)
   Genes: Aeromonas_bestiarum_S9_bc9__testmultiplegenomes.RAST.CDS.302

11. Succinylglutamate desuccinylase, EC 3.5.1.96
   H2O + N2-Succinyl-L-glutamate -> L-glutamate + Succinate  (cytosol)
   Genes: Aeromonas_bestiarum_S9_bc9__testmultiplegenomes.RAST.CDS.610

12. Carbamate kinase, EC 2.7.2.2
   ATP + CO2 + Ammonium <-> ADP + Carbamoyl phosphate + 2 H+  (cytosol)
   Genes: Aeromonas_bestiarum_S9_bc9__testmultiplegenomes.RAST.CDS.3863

13. Creatinine iminohydrolase
   creatinine + H2O + H+ <-> N-Methylhydantoin + Ammonium  (cytosol)
   Genes: Aeromonas_bestiarum_S9_bc9__testmultiplegenomes.RAST.CDS.3670

14. 2-dehydro-3-deoxy-phosphogluconate aldolase, EC 4.1.3.16, 4.1.3.42
   4-hydroxy-2-oxoglutarate(2-) <-> glyoxylate + Pyruvate  (cytosol)
   Genes: Aeromonas_bestiarum_S9_bc9__testmultiplegenomes.RAST.CDS.3412 and Aeromonas_bestiarum_S9_bc9__testmultiplegenomes.RAST.CDS.3412

15. methylthioadenosine nucleosidase, EC 3.2.2.16, 3.2.2.9
   5-Methylthioadenosine + H2O -> 5-Methylthio-D-ribose + Adenine  (cytosol)
   Genes: Aeromonas_bestiarum_S9_bc9__testmultiplegenomes.RAST.CDS.1807 and Aeromonas_bestiarum_S9_bc9__testmultiplegenomes.RAST.CDS.1807

16. L-ProlineNADP+ 5-oxidoreductase
   NADP+ + L-proline <-> 1-Pyrroline-5-carboxylate + 2 H+ + NADPH  (cytosol)
   Genes: Aeromonas_bestiarum_S9_bc9__testmultiplegenomes.RAST.CDS.4325

17. L-ProlineNAD+ 5-Oxidoreductase, EC 1.5.1.2, 1.5.99.8
   NAD+ + L-proline -> 1-Pyrroline-5-carboxylate + 2 H+ + NADH  (cytosol)
   Genes: Aeromonas_bestiarum_S9_bc9__testmultiplegenomes.RAST.CDS.4325

18. Proline Dehydrogenase, EC 1.5.-.-, 1.5.99.8
   FAD + L-proline -> 1-Pyrroline-5-carboxylate + FADH2 + H+  (cytosol)
   Genes: Aeromonas_bestiarum_S9_bc9__testmultiplegenomes.RAST.CDS.2891

19. Spermidine acetyltransferase, EC 2.3.1.57
   Acetyl-CoA + Spermidine -> N(1)-acetylspermidinium(2+) + CoA + H+  (cytosol)
   Genes: Aeromonas_bestiarum_S9_bc9__testmultiplegenomes.RAST.CDS.827

20. Spermidine acetyltransferase (N8), EC 2.3.1.57, 2.6.1.29
   Acetyl-CoA + Spermidine -> CoA + H+ + N(8)-acetylspermidinium(2+)  (cytosol)
   Genes: Aeromonas_bestiarum_S9_bc9__testmultiplegenomes.RAST.CDS.827